L-methionine biosynthesis via de novo pathway in Lacticaseibacillus paracasei ATCC 334

Class: Amino-acid biosynthesis. Proteins placed by automatic annotation (unreviewed entries).

Sub-pathway: L-homoserine from L-aspartate
Step 1 of 3: aspartate kinase (EC 2.7.2.4). Genes: LSEI_2152 (Q036H1), LSEI_0099 (Q03CV9)
  L-aspartate + ATP = 4-phospho-L-aspartate + ADP [RHEA:23776]
Step 2 of 3: aspartate-semialdehyde dehydrogenase (EC 1.2.1.11). Genes: asd (LSEI_0101, Q03CV7)
  L-aspartate 4-semialdehyde + phosphate + NADP(+) = 4-phospho-L-aspartate + NADPH + H(+) [RHEA:24284]
Step 3 of 3: homoserine dehydrogenase (EC 1.1.1.3). Genes: LSEI_2151 (Q036H2)
  L-homoserine + NADP(+) = L-aspartate 4-semialdehyde + NADPH + H(+) [RHEA:15761]

Sub-pathway: L-methionine from L-homocysteine (MetE route)
Step 1 of 1: 5-methyltetrahydropteroyltriglutamate--homocysteine S-methyltransferase (EC 2.1.1.14). Genes: metE (LSEI_0625, Q03BF5)
  5-methyltetrahydropteroyltri-L-glutamate + L-homocysteine = tetrahydropteroyltri-L-glutamate + L-methionine [RHEA:21196]
